# Tryptophan metabolism - Isoalcanivorax pacificus
KEGG pathway apac00380
Organism: Isoalcanivorax pacificus (Prokaryotes > Bacteria > other Gammaproteobacteria > Isoalcanivorax)
Genes are placed on KEGG's reference pathway by orthology. The organism may not use every step.
Class: Metabolism > Amino acid metabolism

## Reactions
2-Aminomuconate semialdehyde => 2-Aminomuconate. 2-Aminomuconate semialdehyde + NAD+ + H2O <=> 2-Aminomuconate + H+ + NADH (R03889, EC 1.2.1.32). Catalysed by aminomuconate-semialdehyde/2-hydroxymuconate-6-semialdehyde dehydrogenase: S7S_06985.
3-Hydroxyanthranilate => Cinnavalininate. 2 3-Hydroxyanthranilate + 4 Oxygen <=> Cinnavalininate + 2 Superoxide + 2 Hydrogen peroxide + 2 H+ (R02670, EC 1.11.1.6). Catalysed by catalase: S7S_17350.
(Indol-3-yl)acetamide => Indole-3-acetate. (Indol-3-yl)acetamide + H2O <=> Indole-3-acetate + Ammonia (R03096, EC 3.5.1.4). Catalysed by amidase: S7S_11855, S7S_11705, S7S_12145.
3-Hydroxykynurenamine => 4,8-Dihydroxyquinoline. 3-Hydroxykynurenamine + Oxygen <=> 4,8-Dihydroxyquinoline + Ammonia + Hydrogen peroxide (R04907, EC 1.4.3.4). Catalysed by monoamine oxidase: S7S_17000.
2-Oxoadipate => Glutaryl-CoA. 2-Oxoadipate + CoA + NAD+ <=> Glutaryl-CoA + CO2 + NADH + H+ (R01933, EC 1.2.1.-). Catalysed by dihydrolipoyl dehydrogenase: S7S_08010; 2-oxoglutarate dehydrogenase E2 component (dihydrolipoamide succinyltransferase): S7S_08005.
Glutaryl-CoA => Crotonoyl-CoA. Glutaryl-CoA + Electron-transferring flavoprotein <=> Crotonoyl-CoA + Reduced electron-transferring flavoprotein + CO2 (R02488, EC 1.3.8.6). Catalysed by glutaryl-CoA dehydrogenase: S7S_07285.
Crotonoyl-CoA => (S)-3-Hydroxybutanoyl-CoA. (S)-3-Hydroxybutanoyl-CoA <=> Crotonoyl-CoA + H2O (R03026, EC 4.2.1.17). Catalysed by 3-hydroxyacyl-CoA dehydrogenase / enoyl-CoA hydratase / 3-hydroxybutyryl-CoA epimerase: S7S_11070; 3-hydroxyacyl-CoA dehydrogenase / enoyl-CoA hydratase / 3-hydroxybutyryl-CoA epimerase / enoyl-CoA isomerase: fadB (S7S_12545).
(S)-3-Hydroxybutanoyl-CoA => Acetoacetyl-CoA. (S)-3-Hydroxybutanoyl-CoA + NAD+ <=> Acetoacetyl-CoA + NADH + H+ (R01975, EC 1.1.1.35). Catalysed by 3-hydroxyacyl-CoA dehydrogenase / enoyl-CoA hydratase / 3-hydroxybutyryl-CoA epimerase: S7S_11070; 3-hydroxyacyl-CoA dehydrogenase / enoyl-CoA hydratase / 3-hydroxybutyryl-CoA epimerase / enoyl-CoA isomerase: fadB.
Acetoacetyl-CoA => Acetyl-CoA. 2 Acetyl-CoA <=> CoA + Acetoacetyl-CoA (R00238, EC 2.3.1.9). Catalysed by acetyl-CoA C-acetyltransferase: S7S_11075, S7S_13090, S7S_00565, S7S_05470.
5-Hydroxykynurenamine => 4,6-Dihydroxyquinoline. 5-Hydroxykynurenamine + H2O + Oxygen <=> 4,6-Dihydroxyquinoline + Ammonia + Hydrogen peroxide + H2O (R04908, EC 1.4.3.4). Catalysed by monoamine oxidase: S7S_17000.
Serotonin => 5-Hydroxyindoleacetaldehyde. Serotonin + H2O + Oxygen <=> 5-Hydroxyindoleacetaldehyde + Ammonia + Hydrogen peroxide (R02908, EC 1.4.3.4). Catalysed by monoamine oxidase: S7S_17000.
Tryptamine => Indole-3-acetaldehyde. Tryptamine + H2O + Oxygen <=> Indole-3-acetaldehyde + Ammonia + Hydrogen peroxide (R02173, EC 1.4.3.4). Catalysed by monoamine oxidase: S7S_17000.
